# Starch and sucrose metabolism - Tepiditoga spiralis
KEGG pathway ocy00500
Organism: Tepiditoga spiralis (Prokaryotes > Bacteria > Thermotogota > Tepiditoga)
The steps and any description are KEGG's general ones. This genome's genes are matched to them by orthology.
Class: Metabolism > Carbohydrate metabolism

Glycogen biosynthesis, glucose-1P => glycogen/starch (module M00854, complete in this genome)
1) D-Glucose 1-phosphate => UDP-glucose. Reaction R00289. No gene is listed for this step.
2) UDP-glucose => Amylose. Reaction R00292. No gene is listed for this step.
3) From the substrate of step 1: D-Glucose 1-phosphate => ADP-glucose. ATP + D-Glucose 1-phosphate <=> Diphosphate + ADP-glucose (R00948, EC 2.7.7.27). Catalysed by glucose-1-phosphate adenylyltransferase: OSSY52_17890, glgC (OSSY52_17900).
4) ADP-glucose => Amylose. ADP-glucose + Amylose <=> ADP + Amylose (R02421, EC 2.4.1.21). Catalysed by starch synthase: glgA (OSSY52_07980).
5) Amylose <=> Starch (R02110, EC 2.4.1.18). Catalysed by 1,4-alpha-glucan branching enzyme: glgB (OSSY52_01700); 1,4-alpha-glucan branching enzyme: OSSY52_02760.

Glycogen degradation, glycogen => glucose-6P (module M00855, partly present)
1) Starch => D-Glucose 1-phosphate. Starch + Orthophosphate <=> Amylose + D-Glucose 1-phosphate (R02111, EC 2.4.1.1). Catalysed by glycogen phosphorylase: OSSY52_11600; pullulanase: pulA (OSSY52_22550).
2) D-Glucose 1-phosphate <=> D-Glucose 6-phosphate (R08639, EC 5.4.2.2). Catalysed by phosphoglucomutase: pgm_1 (OSSY52_01260), OSSY52_15900.

Further reactions
Starch => Maltodextrin. Starch + n H2O <=> (n+1) Maltodextrin (R11261, EC 3.2.1.68). Catalysed by isoamylase: OSSY52_16280.
D-Glucose 1-phosphate => CDP-glucose. CTP + D-Glucose 1-phosphate <=> Diphosphate + CDP-glucose (R00956, EC 2.7.7.33). Catalysed by glucose-1-phosphate cytidylyltransferase: OSSY52_03560, OSSY52_07550.
D-Glucose => D-Glucose 6-phosphate. ATP + D-Glucose <=> ADP + D-Glucose 6-phosphate (R00299, EC 2.7.1.2). Catalysed by glucokinase: OSSY52_13390.
D-Glucose 6-phosphate <=> D-Fructose 6-phosphate (R00771, EC 5.3.1.9). Catalysed by glucose-6-phosphate isomerase: pgi (OSSY52_07040).
Cellobiose => D-Glucose. Cellobiose + H2O <=> 2 D-Glucose (R00306, EC 3.2.1.21). Catalysed by beta-glucosidase: OSSY52_22360.
Cellodextrin => Cellobiose + D-Glucose. Cellodextrin + (n-2) H2O <=> (n-2) D-Glucose + Cellobiose (R02887, EC 3.2.1.21). Catalysed by beta-glucosidase: OSSY52_22360.
Starch <=> Dextrin + Maltose (R02112, EC 3.2.1.1, 3.2.1.133). Catalysed by alpha-amylase: mgtA (OSSY52_09090); cyclomaltodextrinase / maltogenic alpha-amylase / neopullulanase: OSSY52_01040, OSSY52_16820; maltose alpha-D-glucosyltransferase / alpha-amylase: OSSY52_08770.
Maltose => D-Glucose. Maltose + H2O <=> 2 D-Glucose (R00028, EC 3.2.1.20). Catalysed by alpha-glucosidase: OSSY52_12030, OSSY52_13460.
Maltose <=> alpha,alpha-Trehalose (R01557, EC 5.4.99.16). Catalysed by maltose alpha-D-glucosyltransferase / alpha-amylase: OSSY52_08770.
Cyclomaltodextrin => Maltodextrin. Cyclomaltodextrin + H2O <=> Maltodextrin (R03122, EC 3.2.1.54). Catalysed by cyclomaltodextrinase / maltogenic alpha-amylase / neopullulanase: OSSY52_01040, OSSY52_16820.
Maltodextrin => Maltose. Maltodextrin + H2O <=> Maltose (R11262, EC 3.2.1.1, 3.2.1.133). Catalysed by alpha-amylase: mgtA; cyclomaltodextrinase / maltogenic alpha-amylase / neopullulanase: OSSY52_01040, OSSY52_16820; maltose alpha-D-glucosyltransferase / alpha-amylase: OSSY52_08770.
UDP-glucose => Sucrose 6'-phosphate. UDP-glucose + D-Fructose 6-phosphate <=> UDP + Sucrose 6'-phosphate (R00766, EC 2.4.1.14). Catalysed by sucrose-phosphate synthase: OSSY52_08760.
Sucrose => D-Glucose + D-Fructose. Sucrose + H2O <=> D-Fructose + D-Glucose (R00801, EC 3.2.1.20). Catalysed by alpha-glucosidase: OSSY52_12030, OSSY52_13460.
D-Fructose => D-Fructose 6-phosphate. ATP + D-Fructose <=> ADP + D-Fructose 6-phosphate (R00760, EC 2.7.1.4). Catalysed by fructokinase: OSSY52_08750.
beta-D-Glucoside => D-Glucose. beta-D-Glucoside + H2O <=> D-Glucose + ROH (R03527, EC 3.2.1.21). Catalysed by beta-glucosidase: OSSY52_22360.

Compounds on the reference map, across all species
UDP-glucose; D-Glucose; D-Fructose 6-phosphate; Sucrose; D-Glucose 6-phosphate; D-Fructose; D-Glucose 1-phosphate; Cellobiose; Maltose; Isomaltose; Starch; Dextran; GDP-glucose; ADP-glucose; CDP-glucose; beta-D-Glucose 1-phosphate; alpha,alpha'-Trehalose 6-phosphate; Amylose; Dextrin; Cellulose; beta-D-Glucoside; 1,3-beta-D-Glucan; Cyclomaltodextrin; alpha,alpha-Trehalose; alpha-D-Glucose 1,6-bisphosphate; Levanbiose; Cellodextrin; Maltodextrin; Sucrose 6'-phosphate; Maltose 6'-phosphate; (2,1-beta-D-Fructosyl)n; 6-Phospho-beta-D-glucosyl-(1,4)-D-glucose; 3-Ketosucrose; Levan; 1-alpha-D-[(1->4)-alpha-D-Glucosyl](n-1)-alpha-D-glucopyranoside; Sucrose 6-phosphate; alpha-Maltose 1-phosphate

Modules complete in this genome
Glycogen biosynthesis, glucose-1P => glycogen/starch (M00854)

Related pathways
Glycolysis / Gluconeogenesis; Mycolic acid biosynthesis; Amino sugar and nucleotide sugar metabolism
